Clusters of the STRING functional association network
Organism: Actinomadura madurae

Mixed, incl. Histidine phosphotransfer kinase activity, and Receptor: SFO66622.1 (Hypothetical protein); SFO66636.1 (Predicted regulator of Ras-like GTPase activity, Roadblock/LC7/MglB fa); SFO66652.1 (Protein of unknown function); SFO66668.1 (Signal recognition particle receptor subunit beta, a GTPase); SFO66683.1 (Cytochrome P450)
Mixed, incl. Acetyl-CoA carboxylase, and Biotin carboxylase activity: SFN29359.1 (Acyl-CoA dehydrogenase); SFN29379.1 (hydroxymethylglutaryl-CoA lyase); SFN29405.1 (acetyl-CoA/propionyl-CoA carboxylase, biotin carboxylase, biotin carbo); SFN29426.1 (3-methylcrotonyl-CoA carboxylase beta subunit); SFN79701.1 (Biotin carboxyl carrier protein /biotin carboxylase); SFN80245.1 (Acyl-CoA carboxylase epsilon subunit); SFN80269.1 (propionyl-CoA carboxylase carboxyltransferase subunit); SFN80468.1 (BirA family transcriptional regulator, biotin operon repressor / bioti); SFO43195.1 (Protein of unknown function); SFO43217.1 (Acetyl-CoA carboxylase, carboxyltransferase component); SFO43245.1 (propionyl-CoA carboxylase alpha chain); SFO43265.1 (Hypothetical protein); SFO45880.1 (methylmalonyl-CoA mutase); SFO45901.1 (Heterodimeric methylmalonyl-CoA mutase large subunit precursor); SFO45921.1 (LAO/AO transport system kinase); SFO48134.1 (Biotin-requiring enzyme); SFO43174.1 (DNA-binding transcriptional regulator, AcrR family); SFO65662.1 (acetyl-CoA carboxylase, biotin carboxylase subunit); icmF (methylmalonyl-CoA mutase); SFO90376.1 (acetyl-CoA carboxylase carboxyl transferase subunit beta); SFP41850.1 (methylmalonyl-CoA epimerase); SFP87187.1 (Acetyl/propionyl-CoA carboxylase, alpha subunit); SFP84835.1 (methylmalonyl-CoA epimerase); SFQ36201.1 (Biotin carboxylase)
Mixed, incl. Acetyl-CoA carboxylase, and Methylmalonyl-CoA mutase: SFN29359.1 (Acyl-CoA dehydrogenase); SFN29379.1 (hydroxymethylglutaryl-CoA lyase); SFN29405.1 (acetyl-CoA/propionyl-CoA carboxylase, biotin carboxylase, biotin carbo); SFN29426.1 (3-methylcrotonyl-CoA carboxylase beta subunit); SFN79701.1 (Biotin carboxyl carrier protein /biotin carboxylase); SFN80245.1 (Acyl-CoA carboxylase epsilon subunit); SFN80269.1 (propionyl-CoA carboxylase carboxyltransferase subunit); SFN80468.1 (BirA family transcriptional regulator, biotin operon repressor / bioti); SFO45880.1 (methylmalonyl-CoA mutase); SFO45901.1 (Heterodimeric methylmalonyl-CoA mutase large subunit precursor); SFO45921.1 (LAO/AO transport system kinase); SFO48134.1 (Biotin-requiring enzyme); SFO65662.1 (acetyl-CoA carboxylase, biotin carboxylase subunit); icmF (methylmalonyl-CoA mutase); SFO90376.1 (acetyl-CoA carboxylase carboxyl transferase subunit beta); SFP41850.1 (methylmalonyl-CoA epimerase); SFP87187.1 (Acetyl/propionyl-CoA carboxylase, alpha subunit); SFP84835.1 (methylmalonyl-CoA epimerase); SFQ36201.1 (Biotin carboxylase)
Mixed, incl. Histidine phosphotransfer kinase activity, and Receptor: SFO56455.1 (Cytochrome P450); SFO56475.1 (Signal recognition particle receptor subunit beta, a GTPase); SFO56495.1 (Protein of unknown function); SFO56515.1 (Predicted regulator of Ras-like GTPase activity, Roadblock/LC7/MglB fa); SFO56536.1 (Signal transduction histidine kinase)
Acetyl-CoA carboxylase, and Biotin carboxylase activity: SFN29359.1 (Acyl-CoA dehydrogenase); SFN29379.1 (hydroxymethylglutaryl-CoA lyase); SFN29405.1 (acetyl-CoA/propionyl-CoA carboxylase, biotin carboxylase, biotin carbo); SFN29426.1 (3-methylcrotonyl-CoA carboxylase beta subunit); SFN79701.1 (Biotin carboxyl carrier protein /biotin carboxylase); SFN80245.1 (Acyl-CoA carboxylase epsilon subunit); SFN80269.1 (propionyl-CoA carboxylase carboxyltransferase subunit); SFN80468.1 (BirA family transcriptional regulator, biotin operon repressor / bioti); SFO48134.1 (Biotin-requiring enzyme); SFO65662.1 (acetyl-CoA carboxylase, biotin carboxylase subunit); SFO90376.1 (acetyl-CoA carboxylase carboxyl transferase subunit beta); SFP87187.1 (Acetyl/propionyl-CoA carboxylase, alpha subunit); SFQ36201.1 (Biotin carboxylase)
Mixed, incl. Domain of unknown function DUF5753, and Domain of unknown function DUF397: SFO66026.1 (Hypothetical protein); SFO66041.1 (Hypothetical protein); SFO66054.1 (Hypothetical protein); SFO66067.1 (Hypothetical protein); SFO66080.1 (Hypothetical protein); SFO66100.1 (Protein of unknown function)
Biotin carboxylation domain, and Acetyl-CoA carboxylase carboxyl transferase, beta subunit: SFN79701.1 (Biotin carboxyl carrier protein /biotin carboxylase); SFN80269.1 (propionyl-CoA carboxylase carboxyltransferase subunit); SFN80468.1 (BirA family transcriptional regulator, biotin operon repressor / bioti); SFO48134.1 (Biotin-requiring enzyme); SFO65662.1 (acetyl-CoA carboxylase, biotin carboxylase subunit); SFP87187.1 (Acetyl/propionyl-CoA carboxylase, alpha subunit)
Bacterial transcriptional activator domain, and NB-ARC: SFN29053.1 (Predicted ATPase); SFN15853.1 (DNA-binding transcriptional activator of the SARP family); SFN63557.1 (Transcriptional activator domain-containing protein); SFN46036.1 (Predicted ATPase); SFO11606.1 (Predicted ATPase); SFO56317.1 (DNA-binding transcriptional activator of the SARP family); SFO56391.1 (Predicted ATPase); SFO56411.1 (Non-specific serine/threonine protein kinase); SFO63628.1 (DNA-binding transcriptional activator of the SARP family); SFO91017.1 (Predicted ATPase); SFO92393.1 (DNA-binding transcriptional activator of the SARP family); SFP19392.1 (Tetratricopeptide repeat-containing protein); SFP58569.1 (DNA-binding transcriptional activator of the SARP family); SFP83923.1 (Predicted ATPase); SFQ09473.1 (Transposase DDE domain-containing protein); SFQ09502.1 (NB-ARC domain-containing protein); SFQ36246.1 (Helix-turn-helix domain-containing protein); SFQ37996.1 (DNA-binding transcriptional activator of the SARP family); SFQ50060.1 (DNA-binding transcriptional activator of the SARP family)
Bacterial transcriptional activator domain, and NB-ARC: SFN29053.1 (Predicted ATPase); SFN15853.1 (DNA-binding transcriptional activator of the SARP family); SFN63557.1 (Transcriptional activator domain-containing protein); SFO11606.1 (Predicted ATPase); SFO56317.1 (DNA-binding transcriptional activator of the SARP family); SFO56391.1 (Predicted ATPase); SFO56411.1 (Non-specific serine/threonine protein kinase); SFO63628.1 (DNA-binding transcriptional activator of the SARP family); SFO92393.1 (DNA-binding transcriptional activator of the SARP family); SFP19392.1 (Tetratricopeptide repeat-containing protein); SFP58569.1 (DNA-binding transcriptional activator of the SARP family); SFP83923.1 (Predicted ATPase); SFQ36246.1 (Helix-turn-helix domain-containing protein); SFQ37996.1 (DNA-binding transcriptional activator of the SARP family)
NB-ARC, and ADP binding: SFN29053.1 (Predicted ATPase); SFN15853.1 (DNA-binding transcriptional activator of the SARP family); SFO56317.1 (DNA-binding transcriptional activator of the SARP family); SFO56391.1 (Predicted ATPase); SFO56411.1 (Non-specific serine/threonine protein kinase); SFQ36246.1 (Helix-turn-helix domain-containing protein)
Mixed, incl. Transcriptional regulatory protein, C terminal, and Bacterial transcriptional activator domain: SFN63557.1 (Transcriptional activator domain-containing protein); SFO11606.1 (Predicted ATPase); SFO63628.1 (DNA-binding transcriptional activator of the SARP family); SFO92393.1 (DNA-binding transcriptional activator of the SARP family); SFP58569.1 (DNA-binding transcriptional activator of the SARP family); SFP83923.1 (Predicted ATPase)
Mixed, incl. Protein-L-isoaspartate(D-aspartate) O-methyltransferase, and Domain of unknown function DUF5753: SFP25333.1 (protein-L-isoaspartate(D-aspartate) O-methyltransferase); SFP25364.1 (Hypothetical protein); SFP25396.1 (Hypothetical protein); SFP25459.1 (Helix-turn-helix domain-containing protein); SFP25491.1 (Protein of unknown function)
MDMPI C-terminal, and Helix-turn-helix XRE-family like proteins: SFN04317.1 (DNA-binding transcriptional regulator, XRE-family HTH domain); SFO63489.1 (TIGR03083 family protein); SFP90337.1 (Predicted transcriptional regulator with C-terminal CBS domains); SFQ21338.1 (TIGR03083 family protein); SFQ44247.1 (Hypothetical protein)
Mixed, incl. Polyketide cyclase / dehydrase and lipid transport, and AAA ATPase domain: SFO67290.1 (2-polyprenyl-6-methoxyphenol hydroxylase); SFO67303.1 (AAA ATPase domain-containing protein); SFQ35098.1 (S-adenosyl methyltransferase); SFQ35123.1 (Cytochrome P450); SFQ35149.1 (Polyketide cyclase / dehydrase and lipid transport)
Glyoxalase-like domain, group 6, and Domain of unknown function DUF397: SFN44110.1 (Protein of unknown function); SFN44140.1 (Protein of unknown function); SFN44176.1 (Helix-turn-helix domain-containing protein); SFN44204.1 (Histidine kinase-like ATPase domain-containing protein); SFN44231.1 (Hypothetical protein)
Mixed, incl. IrrE N-terminal-like domain, and Histidine kinase-like ATPase domain: SFN97381.1 (Predicted nucleic acid-binding protein, contains PIN domain); SFN97435.1 (Zn-dependent peptidase ImmA, M78 family); SFN97482.1 (Histidine kinase-like ATPase domain-containing protein); SFN97522.1 (Hypothetical protein); SFN97575.1 (Protein of unknown function)
Mixed, incl. Flavodoxin-like fold, and Drug resistance transporter EmrB-like: SFQ26718.1 (Drug resistance transporter, EmrB/QacA subfamily); SFQ26740.1 (NAD(P)H-dependent FMN reductase); SFQ26767.1 (Protein of unknown function); SFQ26812.1 (Helix-turn-helix domain-containing protein); SFQ26837.1 (Protein of unknown function); SFQ26861.1 (Hypothetical protein)
Mixed, incl. Bacterial photosynthetic reaction centre, H-chain, C-terminal, and Lactone catabolic process: SFP92911.1 (Matrixin); SFP92939.1 (Conserved domain-containing protein); SFQ47240.1 (S-adenosyl methyltransferase); SFQ47253.1 (Hypothetical protein); SFQ47209.1 (PRC-barrel domain-containing protein); SFQ47223.1 (L-ascorbate metabolism protein UlaG, beta-lactamase superfamily)
Mixed, incl. cysteinyl-tRNA aminoacylation, and SpoU rRNA Methylase family: SFN18883.1 (YacP-like NYN domain-containing protein); SFO79746.1 (SpoU rRNA Methylase family protein); SFQ48175.1 (Hypothetical protein); SFQ48195.1 (Ubiquinone/menaquinone biosynthesis C-methylase UbiE); SFQ48214.1 (Hypothetical protein)
Mixed, incl. Protein of unknown function (DUF1698), and Methyltransferase domain: SFP24327.1 (Hypothetical protein); SFP24359.1 (Methyltransferase domain-containing protein); SFP24403.1 (Hypothetical protein); SFP24434.1 (S-adenosyl methyltransferase); SFP24464.1 (Anti-sigma regulatory factor (Ser/Thr protein kinase))
Mixed, incl. DNA helicase, UvrD/REP type, and MmeI-like, DNA-methyltransferase domain: SFN17321.1 (LexA-binding, inner membrane-associated putative hydrolase); SFN51988.1 (Hypothetical protein); SFN62037.1 (Hypothetical protein); SFN62072.1 (Hypothetical protein); SFN62138.1 (Hypothetical protein); SFN62180.1 (Protein of unknown function); SFN62212.1 (Protein of unknown function); SFN62244.1 (UvrD/REP helicase N-terminal domain-containing protein); SFN62278.1 (Serine/threonine protein kinase); SFN62876.1 (UvrD-like helicase C-terminal domain-containing protein); SFO48206.1 (DNA helicase IV); SFO79478.1 (Putative RecB family exonuclease); SFP22315.1 (DNA-binding transcriptional regulator, AcrR family); SFP25269.1 (Hypothetical protein); SFQ05205.1 (DNA-methyltransferase (dcm)); SFQ37305.1 (Helicase conserved C-terminal domain-containing protein); SFQ37329.1 (Protein of unknown function); SFQ37360.1 (PLD-like domain-containing protein); SFQ49380.1 (Hypothetical protein)
Mixed, incl. Tyrosine-protein kinase, active site, and MrfA-like Zn-binding domain: SFN62037.1 (Hypothetical protein); SFN62138.1 (Hypothetical protein); SFN62180.1 (Protein of unknown function); SFN62212.1 (Protein of unknown function); SFN62244.1 (UvrD/REP helicase N-terminal domain-containing protein); SFN62278.1 (Serine/threonine protein kinase)
MmeI-like, DNA-methyltransferase domain, and Cardiolipin metabolic process: SFP25269.1 (Hypothetical protein); SFQ37305.1 (Helicase conserved C-terminal domain-containing protein); SFQ37329.1 (Protein of unknown function); SFQ37360.1 (PLD-like domain-containing protein); SFQ49380.1 (Hypothetical protein)
Mixed, incl. Platelet-activating factor acetylhydrolase, isoform II, and PucR C-terminal helix-turn-helix domain: SFN59050.1 (Hypothetical protein); SFN59094.1 (Hypothetical protein); SFO21166.1 (PucR C-terminal helix-turn-helix domain-containing protein); SFO21187.1 (Dienelactone hydrolase); SFO68722.1 (RecB family exonuclease); SFO68743.1 (Glyoxylase, beta-lactamase superfamily II); SFO68764.1 (Hypothetical protein); SFO68803.1 (ADP-ribose pyrophosphatase YjhB, NUDIX family); SFP45153.1 (Hypothetical protein); SFP45178.1 (PucR C-terminal helix-turn-helix domain-containing protein); SFP45205.1 (PucR C-terminal helix-turn-helix domain-containing protein); SFP96157.1 (Hypothetical protein); SFQ34407.1 (Protein of unknown function)
Mixed, incl. Platelet-activating factor acetylhydrolase, isoform II, and Bacterial regulatory protein, Fis family: SFO21166.1 (PucR C-terminal helix-turn-helix domain-containing protein); SFO21187.1 (Dienelactone hydrolase); SFP45153.1 (Hypothetical protein); SFP45178.1 (PucR C-terminal helix-turn-helix domain-containing protein); SFP45205.1 (PucR C-terminal helix-turn-helix domain-containing protein); SFP96157.1 (Hypothetical protein); SFQ34407.1 (Protein of unknown function)
Methylmalonyl-CoA mutase, and Glyoxalase-like domain: SFO45880.1 (methylmalonyl-CoA mutase); SFO45901.1 (Heterodimeric methylmalonyl-CoA mutase large subunit precursor); SFO45921.1 (LAO/AO transport system kinase); icmF (methylmalonyl-CoA mutase); SFP41850.1 (methylmalonyl-CoA epimerase)
Mixed, incl. MOSC, N-terminal beta barrel, and Domain of unknown function DUF1990: SFN12304.1 (acyl-CoA thioester hydrolase); SFN12326.1 (Hypothetical protein); SFN12351.1 (Hypothetical protein); SFN12375.1 (Uncharacterized protein, UPF0548 family); SFN12484.1 (Hypothetical protein)
Signal transduction histidine kinase, subgroup 3, dimerisation and phosphoacceptor domain, and Helix_turn_helix, Lux Regulon: SFN13255.1 (Histidine kinase-, DNA gyrase B-, and HSP90-like ATPase); SFN16122.1 (Histidine kinase-, DNA gyrase B-, and HSP90-like ATPase); SFN16153.1 (DNA-binding response regulator, NarL/FixJ family, contains REC and HTH); SFN04342.1 (Signal transduction histidine kinase); SFN17140.1 (Signal transduction histidine kinase); SFN17161.1 (DNA-binding response regulator, NarL/FixJ family, contains REC and HTH); SFN22089.1 (Two-component system, NarL family, sensor histidine kinase DesK); SFN22111.1 (Two component transcriptional regulator, LuxR family); SFN24989.1 (Signal transduction histidine kinase); SFN50964.1 (Histidine kinase); SFN50993.1 (DNA-binding response regulator, NarL/FixJ family, contains REC and HTH); SFN44525.1 (DNA-binding response regulator, NarL/FixJ family, contains REC and HTH); SFN44556.1 (Histidine kinase-, DNA gyrase B-, and HSP90-like ATPase); SFN80924.1 (DNA-binding response regulator, NarL/FixJ family, contains REC and HTH); SFN80948.1 (Histidine kinase-, DNA gyrase B-, and HSP90-like ATPase); SFN83638.1 (Signal transduction histidine kinase); SFN83676.1 (DNA-binding response regulator, NarL/FixJ family, contains REC and HTH); SFN89254.1 (DNA-binding response regulator, NarL/FixJ family, contains REC and HTH); SFN95874.1 (Signal transduction histidine kinase); SFN95902.1 (DNA-binding response regulator, NarL/FixJ family, contains REC and HTH); SFN79559.1 (DNA-binding response regulator, NarL/FixJ family, contains REC and HTH); SFN79588.1 (Two-component system, NarL family, sensor histidine kinase UhpB); SFO13247.1 (DNA-binding response regulator, NarL/FixJ family, contains REC and HTH); SFO13270.1 (Signal transduction histidine kinase); SFO46566.1 (Two-component system, NarL family, sensor histidine kinase DesK); SFO46582.1 (Two component transcriptional regulator, LuxR family); SFO49860.1 (Signal transduction histidine kinase); SFO44393.1 (Histidine kinase); SFO44408.1 (DNA-binding response regulator, NarL/FixJ family, contains REC and HTH); SFO44432.1 (Histidine kinase-, DNA gyrase B-, and HSP90-like ATPase); SFO59027.1 (DNA-binding response regulator, NarL/FixJ family, contains REC and HTH); SFO79496.1 (Signal transduction histidine kinase); SFO79513.1 (DNA-binding response regulator, NarL/FixJ family, contains REC and HTH); SFO88348.1 (DNA-binding response regulator, NarL/FixJ family, contains REC and HTH); SFO88384.1 (Signal transduction histidine kinase); SFO93771.1 (DNA-binding response regulator, NarL/FixJ family, contains REC and HTH); SFO93806.1 (Signal transduction histidine kinase); SFO94021.1 (DNA-binding response regulator, NarL/FixJ family, contains REC and HTH); SFO94049.1 (Histidine kinase-, DNA gyrase B-, and HSP90-like ATPase); SFP06855.1 (Two-component system, NarL family, sensor histidine kinase DesK); SFP06888.1 (Two component transcriptional regulator, LuxR family); SFP23684.1 (DNA-binding response regulator, NarL/FixJ family, contains REC and HTH); SFQ09564.1 (Signal transduction histidine kinase); SFQ10793.1 (Two component transcriptional regulator, LuxR family); SFQ10821.1 (Two-component system, NarL family, sensor histidine kinase DesK); SFQ09593.1 (DNA-binding response regulator, NarL/FixJ family, contains REC and HTH); SFQ17033.1 (Signal transduction histidine kinase); SFQ17057.1 (DNA-binding response regulator, NarL/FixJ family, contains REC and HTH); SFQ29559.1 (Signal transduction histidine kinase); SFQ29580.1 (DNA-binding response regulator, NarL/FixJ family, contains REC and HTH); SFQ32377.1 (Regulatory protein, luxR family); SFQ37697.1 (DNA-binding response regulator, NarL/FixJ family, contains REC and HTH); SFQ42081.1 (Histidine kinase); SFQ42105.1 (DNA-binding response regulator, NarL/FixJ family, contains REC and HTH); SFQ45589.1 (Histidine kinase); SFQ45612.1 (DNA-binding response regulator, NarL/FixJ family, contains REC and HTH)
Histidine kinase, and Helix_turn_helix, Lux Regulon: SFN13255.1 (Histidine kinase-, DNA gyrase B-, and HSP90-like ATPase); SFN16122.1 (Histidine kinase-, DNA gyrase B-, and HSP90-like ATPase); SFN16153.1 (DNA-binding response regulator, NarL/FixJ family, contains REC and HTH); SFN04342.1 (Signal transduction histidine kinase); SFN24989.1 (Signal transduction histidine kinase); SFN44525.1 (DNA-binding response regulator, NarL/FixJ family, contains REC and HTH); SFN44556.1 (Histidine kinase-, DNA gyrase B-, and HSP90-like ATPase); SFN80924.1 (DNA-binding response regulator, NarL/FixJ family, contains REC and HTH); SFN80948.1 (Histidine kinase-, DNA gyrase B-, and HSP90-like ATPase); SFN83638.1 (Signal transduction histidine kinase); SFN83676.1 (DNA-binding response regulator, NarL/FixJ family, contains REC and HTH); SFN89254.1 (DNA-binding response regulator, NarL/FixJ family, contains REC and HTH); SFN95874.1 (Signal transduction histidine kinase); SFN95902.1 (DNA-binding response regulator, NarL/FixJ family, contains REC and HTH); SFN79559.1 (DNA-binding response regulator, NarL/FixJ family, contains REC and HTH); SFN79588.1 (Two-component system, NarL family, sensor histidine kinase UhpB); SFO13247.1 (DNA-binding response regulator, NarL/FixJ family, contains REC and HTH); SFO13270.1 (Signal transduction histidine kinase); SFO49860.1 (Signal transduction histidine kinase); SFO44393.1 (Histidine kinase); SFO44408.1 (DNA-binding response regulator, NarL/FixJ family, contains REC and HTH); SFO44432.1 (Histidine kinase-, DNA gyrase B-, and HSP90-like ATPase); SFO59027.1 (DNA-binding response regulator, NarL/FixJ family, contains REC and HTH); SFO79496.1 (Signal transduction histidine kinase); SFO79513.1 (DNA-binding response regulator, NarL/FixJ family, contains REC and HTH); SFO88348.1 (DNA-binding response regulator, NarL/FixJ family, contains REC and HTH); SFO88384.1 (Signal transduction histidine kinase); SFO93771.1 (DNA-binding response regulator, NarL/FixJ family, contains REC and HTH); SFO93806.1 (Signal transduction histidine kinase); SFO94021.1 (DNA-binding response regulator, NarL/FixJ family, contains REC and HTH); SFO94049.1 (Histidine kinase-, DNA gyrase B-, and HSP90-like ATPase); SFP23684.1 (DNA-binding response regulator, NarL/FixJ family, contains REC and HTH); SFQ09564.1 (Signal transduction histidine kinase); SFQ09593.1 (DNA-binding response regulator, NarL/FixJ family, contains REC and HTH); SFQ17033.1 (Signal transduction histidine kinase); SFQ17057.1 (DNA-binding response regulator, NarL/FixJ family, contains REC and HTH); SFQ29559.1 (Signal transduction histidine kinase); SFQ29580.1 (DNA-binding response regulator, NarL/FixJ family, contains REC and HTH); SFQ32377.1 (Regulatory protein, luxR family); SFQ37697.1 (DNA-binding response regulator, NarL/FixJ family, contains REC and HTH); SFQ42081.1 (Histidine kinase); SFQ42105.1 (DNA-binding response regulator, NarL/FixJ family, contains REC and HTH); SFQ45589.1 (Histidine kinase); SFQ45612.1 (DNA-binding response regulator, NarL/FixJ family, contains REC and HTH)
Histidine kinase, and Helix_turn_helix, Lux Regulon: SFN13255.1 (Histidine kinase-, DNA gyrase B-, and HSP90-like ATPase); SFN16122.1 (Histidine kinase-, DNA gyrase B-, and HSP90-like ATPase); SFN16153.1 (DNA-binding response regulator, NarL/FixJ family, contains REC and HTH); SFN04342.1 (Signal transduction histidine kinase); SFN24989.1 (Signal transduction histidine kinase); SFN44525.1 (DNA-binding response regulator, NarL/FixJ family, contains REC and HTH); SFN44556.1 (Histidine kinase-, DNA gyrase B-, and HSP90-like ATPase); SFN80924.1 (DNA-binding response regulator, NarL/FixJ family, contains REC and HTH); SFN80948.1 (Histidine kinase-, DNA gyrase B-, and HSP90-like ATPase); SFN89254.1 (DNA-binding response regulator, NarL/FixJ family, contains REC and HTH); SFN95874.1 (Signal transduction histidine kinase); SFN95902.1 (DNA-binding response regulator, NarL/FixJ family, contains REC and HTH); SFN79559.1 (DNA-binding response regulator, NarL/FixJ family, contains REC and HTH); SFN79588.1 (Two-component system, NarL family, sensor histidine kinase UhpB); SFO49860.1 (Signal transduction histidine kinase); SFO44393.1 (Histidine kinase); SFO44408.1 (DNA-binding response regulator, NarL/FixJ family, contains REC and HTH); SFO44432.1 (Histidine kinase-, DNA gyrase B-, and HSP90-like ATPase); SFO59027.1 (DNA-binding response regulator, NarL/FixJ family, contains REC and HTH); SFO79496.1 (Signal transduction histidine kinase); SFO79513.1 (DNA-binding response regulator, NarL/FixJ family, contains REC and HTH); SFO88348.1 (DNA-binding response regulator, NarL/FixJ family, contains REC and HTH); SFO88384.1 (Signal transduction histidine kinase); SFO93771.1 (DNA-binding response regulator, NarL/FixJ family, contains REC and HTH); SFO93806.1 (Signal transduction histidine kinase); SFO94021.1 (DNA-binding response regulator, NarL/FixJ family, contains REC and HTH); SFO94049.1 (Histidine kinase-, DNA gyrase B-, and HSP90-like ATPase); SFP23684.1 (DNA-binding response regulator, NarL/FixJ family, contains REC and HTH); SFQ09564.1 (Signal transduction histidine kinase); SFQ09593.1 (DNA-binding response regulator, NarL/FixJ family, contains REC and HTH); SFQ17033.1 (Signal transduction histidine kinase); SFQ17057.1 (DNA-binding response regulator, NarL/FixJ family, contains REC and HTH); SFQ32377.1 (Regulatory protein, luxR family); SFQ37697.1 (DNA-binding response regulator, NarL/FixJ family, contains REC and HTH); SFQ42081.1 (Histidine kinase); SFQ42105.1 (DNA-binding response regulator, NarL/FixJ family, contains REC and HTH); SFQ45589.1 (Histidine kinase); SFQ45612.1 (DNA-binding response regulator, NarL/FixJ family, contains REC and HTH)
Histidine kinase, and Helix_turn_helix, Lux Regulon: SFN13255.1 (Histidine kinase-, DNA gyrase B-, and HSP90-like ATPase); SFN16122.1 (Histidine kinase-, DNA gyrase B-, and HSP90-like ATPase); SFN16153.1 (DNA-binding response regulator, NarL/FixJ family, contains REC and HTH); SFN04342.1 (Signal transduction histidine kinase); SFN24989.1 (Signal transduction histidine kinase); SFN44525.1 (DNA-binding response regulator, NarL/FixJ family, contains REC and HTH); SFN44556.1 (Histidine kinase-, DNA gyrase B-, and HSP90-like ATPase); SFN80924.1 (DNA-binding response regulator, NarL/FixJ family, contains REC and HTH); SFN80948.1 (Histidine kinase-, DNA gyrase B-, and HSP90-like ATPase); SFN89254.1 (DNA-binding response regulator, NarL/FixJ family, contains REC and HTH); SFN95874.1 (Signal transduction histidine kinase); SFN95902.1 (DNA-binding response regulator, NarL/FixJ family, contains REC and HTH); SFO49860.1 (Signal transduction histidine kinase); SFO44393.1 (Histidine kinase); SFO44408.1 (DNA-binding response regulator, NarL/FixJ family, contains REC and HTH); SFO44432.1 (Histidine kinase-, DNA gyrase B-, and HSP90-like ATPase); SFO59027.1 (DNA-binding response regulator, NarL/FixJ family, contains REC and HTH); SFO93771.1 (DNA-binding response regulator, NarL/FixJ family, contains REC and HTH); SFO93806.1 (Signal transduction histidine kinase); SFO94021.1 (DNA-binding response regulator, NarL/FixJ family, contains REC and HTH); SFO94049.1 (Histidine kinase-, DNA gyrase B-, and HSP90-like ATPase); SFP23684.1 (DNA-binding response regulator, NarL/FixJ family, contains REC and HTH); SFQ09564.1 (Signal transduction histidine kinase); SFQ09593.1 (DNA-binding response regulator, NarL/FixJ family, contains REC and HTH); SFQ17033.1 (Signal transduction histidine kinase); SFQ17057.1 (DNA-binding response regulator, NarL/FixJ family, contains REC and HTH); SFQ32377.1 (Regulatory protein, luxR family); SFQ37697.1 (DNA-binding response regulator, NarL/FixJ family, contains REC and HTH); SFQ42081.1 (Histidine kinase); SFQ42105.1 (DNA-binding response regulator, NarL/FixJ family, contains REC and HTH); SFQ45589.1 (Histidine kinase); SFQ45612.1 (DNA-binding response regulator, NarL/FixJ family, contains REC and HTH)
